MapMan bin: Protein homeostasis > ubiquitin-proteasome system > ubiquitin-fold protein conjugation > ubiquitin conjugation (ubiquitylation) > ubiquitin-ligase E3 activities > U-Box E3 ligase activities > group-II ligase
Species: Musa acuminata
Database: MapMan bin assignment (PLAZA 5.0)
Identifier: 19.2.2.1.4.2.1
Parent bin: Protein homeostasis > ubiquitin-proteasome system > ubiquitin-fold protein conjugation > ubiquitin conjugation (ubiquitylation) > ubiquitin-ligase E3 activities > U-Box E3 ligase activities

Genes assigned to this bin (45):
Ma03_g20520 Ma09_g01660 Ma06_g23120 Ma07_g09270 Ma10_g13760 Ma06_g36130 Ma05_g04940 Ma05_g23820 Ma07_g23620 Ma04_g00170 Ma05_g06920 Ma03_g06110 Ma06_g30220 Ma10_g27680 Ma04_g05050 Ma03_g06270 Ma02_g17320 Ma09_g30000 Ma05_g10790 Ma06_g08180 Ma09_g29440 Ma05_g08180 Ma01_g07250 Ma05_g31030 Ma10_g22720
Ma10_g17160 Ma03_g05930 Ma04_g01440 Ma10_g31230 Ma09_g13910 Ma03_g10330 Ma09_g28790 Ma03_g00200 Ma08_g01250 Ma08_g04350 Ma09_g12190 Ma06_g38440 Ma01_g18190 Ma02_g13280 Ma09_g14010 Ma01_g05660 Ma02_g11470 Ma09_g15010 Ma11_g05750 Ma07_g21440
